A KEGG organism pathway
Organism: Clostridium thermosuccinogenes (Prokaryotes > Bacteria > Clostridia > Clostridium)
Derived from the reference map by orthology, which does not show that the pathway is active here.

## Reaction sequence 1
1. L-Serine => O-Acetyl-L-serine. L-Serine + Acetyl-CoA <=> O-Acetyl-L-serine + CoA (R00586, EC 2.3.1.30). Catalysed by serine O-acetyltransferase: cysE (CDO33_01465).
2. O-Acetyl-L-serine + Hydrogen sulfide => L-Cysteine. O-Acetyl-L-serine + Hydrogen sulfide <=> L-Cysteine + Acetate (R00897, EC 2.5.1.47). Catalysed by cysteine synthase: cysK (CDO33_09565), cysK (CDO33_17035).

## Further reactions
- 3'-Phosphoadenylyl sulfate => Adenylyl sulfate. 3'-Phosphoadenylyl sulfate + H2O <=> Adenylyl sulfate + Orthophosphate (R00508, EC 3.1.3.7). Catalysed by bifunctional oligoribonuclease and PAP phosphatase NrnA: CDO33_05985.
- O-Succinyl-L-homoserine + Hydrogen sulfide => Succinate + L-Homocysteine. O-Succinyl-L-homoserine + Hydrogen sulfide <=> L-Homocysteine + Succinate (R01288, EC 2.5.1.48). Catalysed by cystathionine gamma-synthase: CDO33_03460.
- L-Homoserine => O-Succinyl-L-homoserine. Succinyl-CoA + L-Homoserine <=> CoA + O-Succinyl-L-homoserine (R01777, EC 2.3.1.46). Catalysed by homoserine O-succinyltransferase/O-acetyltransferase: CDO33_16075.

## Other genes on the map
- CDO33_17010: ABC transporter substrate-binding protein [K15553]
- CDO33_17020: ABC transporter permease [K15554]
- CDO33_17015: ABC transporter ATP-binding protein [K15555; EC 7.6.2.14]

Name of this pathway: Sulfur metabolism - Clostridium thermosuccinogenes
KEGG pathway cthd00920
Class: Metabolism > Energy metabolism

## Modules complete in this genome
- Cysteine biosynthesis, serine => cysteine (M00021)
